A KEGG organism pathway
Organism: Clostridium scindens (Prokaryotes > Bacteria > Clostridia > Lachnoclostridium)
The steps and any description are KEGG's general ones. This genome's genes are matched to them by orthology.

Reaction sequence 1:
1. 5-Phospho-alpha-D-ribose 1-diphosphate <=> 1-(5-Phospho-D-ribosyl)-ATP. 1-(5-Phospho-D-ribosyl)-ATP + Diphosphate <=> ATP + 5-Phospho-alpha-D-ribose 1-diphosphate (R01071, EC 2.4.2.17). Catalysed by ATP phosphoribosyltransferase: hisG (HDCHBGLK_03071); ATP phosphoribosyltransferase regulatory subunit: hisZ (HDCHBGLK_03072).
2. 1-(5-Phospho-D-ribosyl)-ATP => Phosphoribosyl-AMP. 1-(5-Phospho-D-ribosyl)-ATP + H2O <=> Phosphoribosyl-AMP + Diphosphate (R04035, EC 3.6.1.31). Catalysed by phosphoribosyl-AMP cyclohydrolase / phosphoribosyl-ATP pyrophosphohydrolase: hisI (HDCHBGLK_03068).
3. Phosphoribosyl-AMP => 5-(5-Phospho-D-ribosylaminoformimino)-1-(5-phosphoribosyl)-imidazole-4-carboxamide. Phosphoribosyl-AMP + H2O <=> 5-(5-Phospho-D-ribosylaminoformimino)-1-(5-phosphoribosyl)-imidazole-4-carboxamide (R04037, EC 3.5.4.19). Catalysed by phosphoribosyl-AMP cyclohydrolase / phosphoribosyl-ATP pyrophosphohydrolase: hisI.
4. 5-(5-Phospho-D-ribosylaminoformimino)-1-(5-phosphoribosyl)-imidazole-4-carboxamide <=> N-(5'-Phospho-D-1'-ribulosylformimino)-5-amino-1-(5''-phospho-D-ribosyl)-4-imidazolecarboxamide (R04640, EC 5.3.1.16). Catalysed by phosphoribosylformimino-5-aminoimidazole carboxamide ribotide isomerase: hisA (HDCHBGLK_00030).
5. N-(5'-Phospho-D-1'-ribulosylformimino)-5-amino-1-(5''-phospho-D-ribosyl)-4-imidazolecarboxamide => D-erythro-1-(Imidazol-4-yl)glycerol 3-phosphate. N-(5'-Phospho-D-1'-ribulosylformimino)-5-amino-1-(5''-phospho-D-ribosyl)-4-imidazolecarboxamide + L-Glutamine <=> D-erythro-1-(Imidazol-4-yl)glycerol 3-phosphate + 1-(5'-Phosphoribosyl)-5-amino-4-imidazolecarboxamide + L-Glutamate (R04558, EC 4.3.2.10). Catalysed by imidazole glycerol-phosphate synthase subunit HisF: hisF (HDCHBGLK_02182); imidazole glycerol-phosphate synthase subunit HisH: hisH (HDCHBGLK_02181).
6. D-erythro-1-(Imidazol-4-yl)glycerol 3-phosphate => 3-(Imidazol-4-yl)-2-oxopropyl phosphate. D-erythro-1-(Imidazol-4-yl)glycerol 3-phosphate <=> 3-(Imidazol-4-yl)-2-oxopropyl phosphate + H2O (R03457, EC 4.2.1.19). Catalysed by imidazoleglycerol-phosphate dehydratase: hisB (HDCHBGLK_03069).
7. 3-(Imidazol-4-yl)-2-oxopropyl phosphate <=> L-Histidinol phosphate. L-Histidinol phosphate + 2-Oxoglutarate <=> 3-(Imidazol-4-yl)-2-oxopropyl phosphate + L-Glutamate (R03243, EC 2.6.1.9). Catalysed by histidinol-phosphate aminotransferase: hisC (HDCHBGLK_02334).
8. L-Histidinol phosphate => L-Histidinol. L-Histidinol phosphate + H2O <=> L-Histidinol + Orthophosphate (R03013, EC 3.1.3.15). Catalysed by histidinol-phosphatase (PHP family): hisK (HDCHBGLK_03162).
9. L-Histidinol => L-Histidinal. L-Histidinol + NAD+ <=> L-Histidinal + NADH + H+ (R03012, EC 1.1.1.23). Catalysed by histidinol dehydrogenase: hisD (HDCHBGLK_03070).
10. L-Histidinal => L-Histidine. L-Histidinal + H2O + NAD+ <=> L-Histidine + NADH + H+ (R01163, EC 1.1.1.23). Catalysed by histidinol dehydrogenase: hisD.

Further reactions:
Imidazole-4-acetaldehyde => Imidazole-4-acetate. Imidazole-4-acetaldehyde + NAD+ + H2O <=> Imidazole-4-acetate + NADH + H+ (R04065, EC 1.2.1.3). Catalysed by aldehyde dehydrogenase (NAD+): betB (HDCHBGLK_02275).

This pathway is Histidine metabolism - Clostridium scindens.
KEGG pathway csci00340
Class: Metabolism > Amino acid metabolism

Modules complete in this genome:
Histidine biosynthesis, PRPP => histidine (M00026)
